Mitophagy - animal - Amyelois transitella (navel orangeworm)
KEGG pathway atra04137
Organism: Amyelois transitella (navel orangeworm) (Eukaryotes > Animals > Insects > Lepidoptera)
Derived from the reference map by orthology, which does not show that the pathway is active here.
Only part of this genome's gene assignments is listed here.
Class: Cellular Processes > Transport and catabolism

Interactions and regulation (reference wiring, genes placed by orthology)
  Key: -> activation, -| inhibition, => induced expression, =| repressed expression, --- binding, -+- dissociation, ..> indirect effect, -/- lost interaction, ... state change.
  106136603 [AMFR] -> the complex of RpL40/RpS27A + Marf group (Marf, Miro, Tom70, 106132658 [FKBP8]) (ubiquitination)
  Smurf -> the complex of RpL40/RpS27A + Marf group (ubiquitination)
  the complex of Tom70 + 106140551 [TOM20] -> 106142290 [SIAH1]; ari-1; Atg6
  ari-1 -> the complex of RpL40/RpS27A + Marf group (ubiquitination)
  106142290 [SIAH1] -> the complex of RpL40/RpS27A + Marf group (ubiquitination)
  Mul1 -> the complex of RpL40/RpS27A + Marf group (ubiquitination)
  IKKepsilon -> 106138198 [SQSTM1] (phosphorylation)
  106138198 [SQSTM1] --- Atg8/106131528 [MAP1LC]
  Usp30 -| Marf group
  Marf group --- 106138198 [SQSTM1]
  BNIP3 --- Atg8/106131528 [MAP1LC]
  Ras85D/Ras64B/106142329 [MRAS] -> 106129491 [HIF1A] (indirect effect)
  106129491 [HIF1A] => BNIP3
  eIF2alpha -> crc
  bsk -> Jra (phosphorylation)
  106132658 [FKBP8] --- Atg8/106131528 [MAP1LC]
  Mul1 --- Atg8/106131528 [MAP1LC]
  106138916 [SAM50] --- Atg8/106131528 [MAP1LC]
  Phb2 --- Atg8/106131528 [MAP1LC]
  106141594 [MTX] --- Atg8/106131528 [MAP1LC]
  Rabex-5 -> Rab5
  the complex of Mon1 + Ccz1 -> Rab7
  Fis1 -> Tbc1d15-17
  Tbc1d15-17 -> Rab7

Genes
  RpL40 (106129130): ubiquitin-large subunit ribosomal protein L40e [K02927]
  RpS27A (106134108): ubiquitin-small subunit ribosomal protein S27Ae [K02977]
  CkIIalpha (106135530): casein kinase II subunit alpha [K03097; EC 2.7.11.1]
  CkIIbeta (106140552): casein kinase II subunit beta [K03115]
  eIF2alpha (106135972): translation initiation factor 2 subunit 1 [K03237]
  crc (106135114): cyclic AMP-dependent transcription factor ATF-4 [K04374]
  bsk (106134651): mitogen-activated protein kinase 8/9/10 (c-Jun N-terminal kinase) [K04440; EC 2.7.11.24]
  Jra (106139341): transcription factor AP-1 [K04448]
  p53 (106133260): tumor protein p53 [K04451]
  106142290: E3 ubiquitin-protein ligase SIAH1A-like [K04506; EC 2.3.2.27]
  Smurf (106142612): E3 ubiquitin ligase SMURF1/2 [K04678; EC 2.3.2.26]
  IKKepsilon (106136596): TANK-binding kinase 1 [K05410; EC 2.7.11.10]
  Src64B (106139217): tyrosine-protein kinase Src [K05704; EC 2.7.10.2]
  Marf (106142288): mitofusin 2 [K06030; EC 3.6.5.-]
  106138916: outer membrane protein insertion porin family [K07277]
  Ras85D (106129666): GTPase KRas [K07827]
  Ras64B (106135338): Ras-related protein R-Ras2 [K07830]
  106142329: Ras-related protein M-Ras [K07831]
  Miro (106139122): mitochondrial Rho GTPase 1 [K07870; EC 3.6.5.-]
  Rab5 (106136865): Ras-related protein Rab-5B [K07888]
  Rab7 (106138702): Ras-related protein Rab-7A [K07897; EC 3.6.5.2]
  106129491: hypoxia-inducible factor 1 alpha [K08268]
  Atg6 (106142117): beclin [K08334]
  Atg8 (106134975): GABA(A) receptor-associated protein [K08341]
  foxo (106143249): forkhead box protein O3 [K09408]
  106132658: FK506-binding protein 8 [K09574; EC 5.2.1.8]
  106131528: microtubule-associated protein 1 light chain [K10435]
  106136603: E3 ubiquitin-protein ligase AMFR [K10636; EC 2.3.2.36]
  Usp30 (106135613): ubiquitin carboxyl-terminal hydrolase 30 [K11851; EC 3.4.19.12]
  ari-1 (106129696): ariadne-1 [K11968; EC 2.3.2.31]
  TER94 (106137272): transitional endoplasmic reticulum ATPase [K13525]
  106138198: sequestosome 1 [K14381]
  BNIP3 (106137552): BCL2/adenovirus E1B 19 kDa protein-interacting protein 3 [K15464]
  Pgam5 (106130014): serine/threonine-protein phosphatase PGAM5 [K15637; EC 3.1.3.16]
  Mul1 (106140566): E3 ubiquitin-protein ligase MUL1 [K15688; EC 2.3.2.27]
  Phb2 (106130312): prohibitin 2 [K17081]
  Tom70 (106135404): mitochondrial import receptor subunit TOM70 [K17768]
  106140551: mitochondrial import receptor subunit TOM20 [K17770]
  106141594: metaxin [K17776]
  Atg9 (106130582): autophagy-related protein 9 [K17907]
  Fis1 (106132188): mitochondrial fission 1 protein [K17969]
  106129018: activating molecule in BECN1-regulated autophagy protein 1 [K17985]
  Rabex-5 (106142279): Rab5 GDP/GTP exchange factor [K20131]
  Tbc1d15-17 (106132446): TBC1 domain family member 15 [K20168]
  Mon1 (106135289): vacuolar fusion protein MON1 [K20195]
  Ccz1 (106131404): vacuolar fusion protein CCZ1, animal type [K27045]
